Ubiquinone biosynthesis in Tilletiopsis washingtonensis

Class: Cofactor biosynthesis. Proteins placed by automatic annotation (unreviewed entries).

Member: 2-methoxy-6-polyprenyl-1,4-benzoquinol methylase (EC 2.1.1.201). Genes: COQ5 (FA09DRAFT_331411, A0A316Z450)
  a 2-methoxy-6-(all-trans-polyprenyl)benzene-1,4-diol + S-adenosyl-L-methionine = a 5-methoxy-2-methyl-3-(all-trans-polyprenyl)benzene-1,4-diol + S-adenosyl-L-homocysteine + H(+) [RHEA:28286]
Member: 3-demethylubiquinol 3-O-methyltransferase (EC 2.1.1.64); polyprenyldihydroxybenzoate methyltransferase (EC 2.1.1.114). Genes: COQ3 (FA09DRAFT_329963, A0A316Z9W6)
  a 3-demethylubiquinol + S-adenosyl-L-methionine = a ubiquinol + S-adenosyl-L-homocysteine + H(+) [RHEA:44380]
  a 3-demethylubiquinone + S-adenosyl-L-methionine = a ubiquinone + S-adenosyl-L-homocysteine [RHEA:81215]
  a 3,4-dihydroxy-5-(all-trans-polyprenyl)benzoate + S-adenosyl-L-methionine = a 4-hydroxy-3-methoxy-5-(all-trans-polyprenyl)benzoate + S-adenosyl-L-homocysteine + H(+) [RHEA:44452]
Member: 4-hydroxybenzoate polyprenyltransferase (EC 2.5.1.39). Genes: FA09DRAFT_344673 (A0A316ZJD3)
  an all-trans-polyprenyl diphosphate + 4-hydroxybenzoate = a 4-hydroxy-3-(all-trans-polyprenyl)benzoate + diphosphate [RHEA:44504]
Member: 3-demethoxyubiquinol 3-hydroxylase (EC 1.14.99.60). Genes: COQ7 (FA09DRAFT_360236, A0A316ZDY6)
  a 5-methoxy-2-methyl-3-(all-trans-polyprenyl)benzene-1,4-diol + AH2 + O2 = a 3-demethylubiquinol + A + H2O [RHEA:50908]
Member: 4-hydroxy-3-methoxy-5-polyprenylbenzoate decarboxylase (EC 4.1.1.130). Genes: COQ4 (FA09DRAFT_331507, A0A316Z7S3)
  a 4-hydroxy-3-methoxy-5-(all-trans-polyprenyl)benzoate + H(+) = a 2-methoxy-6-(all-trans-polyprenyl)phenol + CO2 [RHEA:81179]
